Pathway: Riboflavin metabolism - Sturnus vulgaris (common starling)
KEGG pathway svg00740
Organism: Sturnus vulgaris (common starling) (Eukaryotes > Animals > Birds > Passeriformes)
The steps and any description are KEGG's general ones. This genome's genes are matched to them by orthology.
Class: Metabolism > Metabolism of cofactors and vitamins

Reactions
- Riboflavin => FMN. ATP + Riboflavin <=> ADP + FMN (R00549, EC 2.7.1.26). Catalysed by riboflavin kinase: RFK (106848877).
- FMN => FAD. ATP + FMN <=> Diphosphate + FAD (R00161, EC 2.7.7.2). Catalysed by FAD synthetase: FLAD1 (106863390).
- FMN => Riboflavin. FMN + H2O <=> Riboflavin + Orthophosphate (R00548, EC 3.1.3.2). Catalysed by tartrate-resistant acid phosphatase type 5: ACP5 (106862980); low molecular weight phosphotyrosine protein phosphatase: ACP1 (106849115); lysosomal acid phosphatase: ACP2 (106856508).
- FAD => FMN. FAD + H2O <=> AMP + FMN (R00160, EC 3.6.1.9). Catalysed by ectonucleotide pyrophosphatase/phosphodiesterase family member 1/3: ENPP3 (106851899), ENPP1 (106851905).
